# Vesicle trafficking > retrograde trafficking > Coat protein I (COPI) coatomer machinery > coat protein recruiting > ARF-GTPase activation > class I ARF-GAP protein

Organism: Spirodela polyrhiza
Source: MapMan bin assignment (MapMan store resource 545)

Genes assigned to this bin (2):
- spipo1g0048600
- spipo4g0062800

Identifier: 22.2.1.2.3.1
Parent bin: Vesicle trafficking > retrograde trafficking > Coat protein I (COPI) coatomer machinery > coat protein recruiting > ARF-GTPase activation
